A KEGG organism pathway
Organism: Glaciecola sp. 4H-3-7+YE-5 (Prokaryotes > Bacteria > other Gammaproteobacteria > Glaciecola)
Projected from a reference pathway through KEGG orthologs, so not all of it need apply to this organism.

Reactions:
dTDP-glucose => dTDP-4-oxo-6-deoxy-D-glucose. dTDP-glucose <=> dTDP-4-oxo-6-deoxy-D-glucose + H2O (R06513, EC 4.2.1.46). Catalysed by dTDP-glucose 4,6-dehydratase: Glaag_2135.
(S)-4-Hydroxymandelate => 4-Hydroxyphenylglyoxylate. (S)-4-Hydroxymandelate + Oxygen <=> 4-Hydroxyphenylglyoxylate + Hydrogen peroxide (R06633, EC 1.1.3.46). Catalysed by 4-hydroxymandelate oxidase: Glaag_2394.

Compounds on the reference map, across all species:
L-Tyrosine; Malonyl-CoA; dTDP-glucose; 3-(4-Hydroxyphenyl)pyruvate; (S)-4-Hydroxymandelate; 4-Hydroxyphenylglyoxylate; dTDP-3,4-dioxo-2,6-dideoxy-D-glucose; Vancomycin; dTDP-4-oxo-6-deoxy-D-glucose; Chloroeremomycin; 3,5-Dihydroxy-phenylglycine; dTDP-3-amino-2,3,6-trideoxy-4-keto-D-glucose; dTDP-3-amino-2,3,6-trideoxy-C-methyl-D-erythro-hexopyranos-4-ulose; dTDP-L-4-oxovancosamine; dTDP-L-epivancosamine; dTDP-L-vancosamine; L-4-Hydroxyphenylglycine; 3,5-Dihydroxyphenylacetyl-CoA; 3,5-Dihydroxyphenylglyoxylate

This pathway is Biosynthesis of vancomycin group antibiotics - Glaciecola sp. 4H-3-7+YE-5.
KEGG pathway gag01055
Class: Metabolism > Metabolism of terpenoids and polyketides

Related pathways:
Phenylalanine, tyrosine and tryptophan biosynthesis; Amino sugar and nucleotide sugar metabolism; Pyruvate metabolism
